starch biosynthesis in Pleurocladia lacustris
Subsystem of phaeogem Pleurocladia lacustris, a genome-scale metabolic model of Pleurocladia lacustris. It holds 5 reactions and 13 genes.

reaction | equation | compartment | EC | gene rule | PMID
PGLUCISOM-RXN: beta-D-Glucose 6-phosphate ketol-isomerase | α-D-glucose 6-phosphate <=> β-D-fructofuranose 6-phosphate | cytosol | - | (P_lacustris_contig122_1643_1) or (P_lacustris_contig143_2991_1) or (P_lacustris_contig1510_3441_1) | -
PHOSPHOGLUCMUT-RXN: alpha-D-Glucose 1-phosphate 1,6-phosphomutase | α-D-glucopyranose 1-phosphate <=> D-glucopyranose 6-phosphate | cytosol | - | (P_lacustris_contig709_13712_1) or (P_lacustris_contig985_16152_1) or (P_lacustris_contig299_8478_1) or (P_lacustris_contig2253_6708_1) or (P_lacustris_contig827_14810_1) or (P_lacustris_contig1359_2534_1) or (P_lacustris_contig955_15928_1) or (P_lacustris_contig955_15928_1 and P_lacustris_contig955_15926_1) or (P_lacustris_contig955_15926_1) | -
RXN-14372 | α-amylose => amylopectin | cytosol | - | P_lacustris_contig369_9550_1 | -
GLYCOGENSYN-RXN: ADP-glucose:1,4-alpha-D-glucan 4-alpha-D-glucosyltransferase | ADP-α-D-glucose + a (1→4)-α-D-glucan <=> ADP + a (1→4)-α-D-glucan | cytosol | - | P_lacustris_contig270_8058_1 | -
RXN-14371 | a (1→4)-α-D-glucan => a (1,6)-α-D-glucosyl-(1,4)-α-glucan | cytosol | - | P_lacustris_contig369_9550_1 | -

Genes: P_lacustris_contig270_8058_1, P_lacustris_contig122_1643_1, P_lacustris_contig143_2991_1, P_lacustris_contig1510_3441_1, P_lacustris_contig709_13712_1, P_lacustris_contig985_16152_1, P_lacustris_contig299_8478_1, P_lacustris_contig2253_6708_1, P_lacustris_contig827_14810_1, P_lacustris_contig1359_2534_1, P_lacustris_contig955_15928_1, P_lacustris_contig955_15926_1, P_lacustris_contig369_9550_1